Cell cycle organisation > DNA replication > telomere replication > telomere integrity maintenance complex > component STN1
Ananas comosus, MapMan bin assignment (PLAZA 5.0)

Identifier: 13.2.5.2.1
Parent bin: Cell cycle organisation > DNA replication > telomere replication > telomere integrity maintenance complex

Genes assigned to this bin (3):
- Aco021423
- Aco026027
- LOC109723896 (CST complex subunit STN1)
